S-adenosylmethioninamine biosynthesis in Acidianus manzaensis

Class: Amine and polyamine biosynthesis. Proteins placed by automatic annotation (unreviewed entries).

Sub-pathway: S-adenosylmethioninamine from S-adenosyl-L-methionine
Step 1 of 1: adenosylmethionine decarboxylase (EC 4.1.1.50). Genes: speH (B6F84_09870, A0A1W6K164)
  S-adenosyl-L-methionine + H(+) = S-adenosyl 3-(methylsulfanyl)propylamine + CO2 [RHEA:15981]
